Organism: Pseudomonas nicosulfuronedens. Proteins placed by automatic annotation (unreviewed entries).

Member: anhydro-N-acetylmuramic acid kinase (EC 2.7.1.170). Genes: anmK (FAS41_22590, A0A5R9QSK4)
  1,6-anhydro-N-acetyl-beta-muramate + ATP + H2O = N-acetyl-D-muramate 6-phosphate + ADP + H(+) [RHEA:24952]

Pathway: 1,6-anhydro-N-acetylmuramate degradation (amino-sugar metabolism) in Pseudomonas nicosulfuronedens.
